DTMP biosynthesis via salvage pathway in Roseovarius pacificus

Class: Pyrimidine metabolism. Proteins placed by automatic annotation (unreviewed entries).

Sub-pathway: dTMP from thymine
Step 1 of 2: thymidine phosphorylase (EC 2.4.2.4); pyrimidine-nucleoside phosphorylase (EC 2.4.2.2). Genes: deoA (SAMN05444398_10562, A0A1M7D0X4)
  thymidine + phosphate = 2-deoxy-alpha-D-ribose 1-phosphate + thymine [RHEA:16037]
